Pathway: Valine, leucine and isoleucine biosynthesis - Candidatus Uabimicrobium amorphum
KEGG pathway uam00290
Organism: Candidatus Uabimicrobium amorphum (Prokaryotes > Bacteria > Planctomycetota > Uabimicrobium)
Projected from a reference pathway through KEGG orthologs, so not all of it need apply to this organism.
Class: Metabolism > Amino acid metabolism

[Reactions]
Pyruvate => (S)-2-Acetolactate. (S)-2-Acetolactate + CO2 <=> 2 Pyruvate (R00226, EC 2.2.1.6). Catalysed by acetolactate synthase I/II/III large subunit: UABAM_00603, UABAM_04189.
3-Methyl-2-oxobutanoic acid => L-Valine. L-Valine + 2-Oxoglutarate <=> 3-Methyl-2-oxobutanoic acid + L-Glutamate (R01214, EC 2.6.1.42). Catalysed by branched-chain amino acid aminotransferase: UABAM_03805.
2-Oxobutanoate => (S)-2-Aceto-2-hydroxybutanoate. Pyruvate + 2-Oxobutanoate <=> (S)-2-Aceto-2-hydroxybutanoate + CO2 (R08648, EC 2.2.1.6). Catalysed by acetolactate synthase I/II/III large subunit: UABAM_00603, UABAM_04189.
(S)-3-Methyl-2-oxopentanoic acid => L-Isoleucine. L-Isoleucine + 2-Oxoglutarate <=> (S)-3-Methyl-2-oxopentanoic acid + L-Glutamate (R02199, EC 2.6.1.42). Catalysed by branched-chain amino acid aminotransferase: UABAM_03805.
L-Threonine => 2-Oxobutanoate. L-Threonine <=> 2-Oxobutanoate + Ammonia (R00996, EC 4.3.1.19). Catalysed by threonine dehydratase: UABAM_00711; L-serine/L-threonine ammonia-lyase: UABAM_05572.
3-Methyl-2-oxobutanoic acid <=> L-Valine. L-Valine + Pyruvate <=> 3-Methyl-2-oxobutanoic acid + L-Alanine (R01215, EC 2.6.1.66). Catalysed by alanine-synthesizing transaminase: UABAM_00321.
3-Methyl-2-oxobutanoic acid => L-Valine. L-Valine + H2O + NAD+ <=> 3-Methyl-2-oxobutanoic acid + Ammonia + NADH + H+ (R01434, EC 1.4.1.9). Catalysed by leucine dehydrogenase: UABAM_03312.
(S)-3-Methyl-2-oxopentanoic acid => L-Isoleucine. L-Isoleucine + NAD+ + H2O <=> (S)-3-Methyl-2-oxopentanoic acid + Ammonia + NADH + H+ (R02196, EC 1.4.1.9). Catalysed by leucine dehydrogenase: UABAM_03312.
L-Leucine <=> 4-Methyl-2-oxopentanoate. L-Leucine + H2O + NAD+ <=> 4-Methyl-2-oxopentanoate + Ammonia + NADH + H+ (R01088, EC 1.4.1.9). Catalysed by leucine dehydrogenase: UABAM_03312.
L-Leucine <=> 4-Methyl-2-oxopentanoate. L-Leucine + 2-Oxoglutarate <=> 4-Methyl-2-oxopentanoate + L-Glutamate (R01090, EC 2.6.1.42). Catalysed by branched-chain amino acid aminotransferase: UABAM_03805.
